Menaquinone biosynthesis in Nesterenkonia aurantiaca

Class: Quinol/quinone metabolism. Proteins placed by automatic annotation (unreviewed entries).

Sub-pathway: menaquinol from 1,4-dihydroxy-2-naphthoate
Step 1 of 2: 1,4-dihydroxy-2-naphthoate polyprenyltransferase (EC 2.5.1.74). Genes: menA (EV640_10680, A0A4R7G292)
  an all-trans-polyprenyl diphosphate + 1,4-dihydroxy-2-naphthoate + H(+) = a 2-demethylmenaquinol + CO2 + diphosphate [RHEA:26478]
Step 2 of 2: demethylmenaquinone methyltransferase (EC 2.1.1.163). Genes: menG (EV640_106104, A0A4R7G2N3)
  a 2-demethylmenaquinol + S-adenosyl-L-methionine = a menaquinol + S-adenosyl-L-homocysteine + H(+) [RHEA:42640]

Not placed at a step:
Member: o-succinylbenzoate synthase (EC 4.2.1.113). Genes: menC (EV640_106101, A0A4R7G295)
  (1R,6R)-6-hydroxy-2-succinyl-cyclohexa-2,4-diene-1-carboxylate = 2-succinylbenzoate + H2O [RHEA:10196]
Member: 2-succinyl-5-enolpyruvyl-6-hydroxy-3-cyclohexene-1-carboxylic-acid synthase (EC 2.2.1.9). Genes: menD (EV640_106102, A0A4R7G2G0)
  isochorismate + 2-oxoglutarate + H(+) = 5-enolpyruvoyl-6-hydroxy-2-succinyl-cyclohex-3-ene-1-carboxylate + CO2 [RHEA:25593]
Member: 1,4-dihydroxy-2-naphthoyl-CoA synthase (EC 4.1.3.36). Genes: menB (EV640_10689, A0A4V3ECN4)
  2-succinylbenzoyl-CoA + H(+) = 1,4-dihydroxy-2-naphthoyl-CoA + H2O [RHEA:26562]
Other members. Genes: EV640_102304 (A0A4R7G6E4)
